A KEGG organism pathway
Organism: Dyella caseinilytica (Prokaryotes > Bacteria > other Gammaproteobacteria > Dyella)
The steps and any description are KEGG's general ones. This genome's genes are matched to them by orthology.

## Reaction sequence 1
Step 1: Pyruvate => (S)-2-Acetolactate. (S)-2-Acetolactate + CO2 <=> 2 Pyruvate (R00226, EC 2.2.1.6). Catalysed by acetolactate synthase I/II/III large subunit: ilvB (ISN74_00770), ISN74_07535, ISN74_17265; acetolactate synthase I/III small subunit: ilvN (ISN74_00765).
Step 2: (S)-2-Acetolactate <=> 3-Hydroxy-3-methyl-2-oxobutanoic acid (R05071, EC 1.1.1.86). Catalysed by ketol-acid reductoisomerase: ilvC (ISN74_00780).
Step 3: 3-Hydroxy-3-methyl-2-oxobutanoic acid <=> (R)-2,3-Dihydroxy-3-methylbutanoate. (R)-2,3-Dihydroxy-3-methylbutanoate + NADP+ <=> 3-Hydroxy-3-methyl-2-oxobutanoic acid + NADPH + H+ (R04440, EC 1.1.1.86). Catalysed by ketol-acid reductoisomerase: ilvC.
- Alternative to steps 2-3: (S)-2-Acetolactate => (R)-2,3-Dihydroxy-3-methylbutanoate. (R)-2,3-Dihydroxy-3-methylbutanoate + NADP+ <=> (S)-2-Acetolactate + NADPH + H+ (R04439, EC 1.1.1.86). Catalysed by ketol-acid reductoisomerase: ilvC.
Step 4: (R)-2,3-Dihydroxy-3-methylbutanoate => 3-Methyl-2-oxobutanoic acid. (R)-2,3-Dihydroxy-3-methylbutanoate <=> 3-Methyl-2-oxobutanoic acid + H2O (R04441, EC 4.2.1.9). Catalysed by dihydroxy-acid dehydratase: ilvD (ISN74_00785).
Step 5: 3-Methyl-2-oxobutanoic acid => L-Valine. L-Valine + 2-Oxoglutarate <=> 3-Methyl-2-oxobutanoic acid + L-Glutamate (R01214, EC 2.6.1.42). Catalysed by branched-chain amino acid aminotransferase: ISN74_00805, ISN74_02245.
Step 6: New starting compound: 2-Oxobutanoate => (S)-2-Aceto-2-hydroxybutanoate. Pyruvate + 2-Oxobutanoate <=> (S)-2-Aceto-2-hydroxybutanoate + CO2 (R08648, EC 2.2.1.6). Catalysed by acetolactate synthase I/II/III large subunit: ilvB, ISN74_07535, ISN74_17265; acetolactate synthase I/III small subunit: ilvN.
Step 7: (S)-2-Aceto-2-hydroxybutanoate <=> (R)-3-Hydroxy-3-methyl-2-oxopentanoate (R05069, EC 1.1.1.86). Catalysed by ketol-acid reductoisomerase: ilvC.
Step 8: (R)-3-Hydroxy-3-methyl-2-oxopentanoate <=> (R)-2,3-Dihydroxy-3-methylpentanoate. (R)-2,3-Dihydroxy-3-methylpentanoate + NADP+ <=> (R)-3-Hydroxy-3-methyl-2-oxopentanoate + NADPH + H+ (R05068, EC 1.1.1.86). Catalysed by ketol-acid reductoisomerase: ilvC.
Step 9: (R)-2,3-Dihydroxy-3-methylpentanoate => (S)-3-Methyl-2-oxopentanoic acid. (R)-2,3-Dihydroxy-3-methylpentanoate <=> (S)-3-Methyl-2-oxopentanoic acid + H2O (R05070, EC 4.2.1.9). Catalysed by dihydroxy-acid dehydratase: ilvD.
Step 10: (S)-3-Methyl-2-oxopentanoic acid => L-Isoleucine. L-Isoleucine + 2-Oxoglutarate <=> (S)-3-Methyl-2-oxopentanoic acid + L-Glutamate (R02199, EC 2.6.1.42). Catalysed by branched-chain amino acid aminotransferase: ISN74_00805, ISN74_02245.

## Reaction sequence 2
Step 1: 3-Methyl-2-oxobutanoic acid + Acetyl-CoA => alpha-Isopropylmalate. alpha-Isopropylmalate + CoA <=> Acetyl-CoA + 3-Methyl-2-oxobutanoic acid + H2O (R01213, EC 2.3.3.13). Catalysed by 2-isopropylmalate synthase: ISN74_00810.
Step 2: alpha-Isopropylmalate <=> (2R,3S)-3-Isopropylmalate. alpha-Isopropylmalate <=> 2-Isopropylmaleate + H2O (R03968, EC 4.2.1.33). Catalysed by 3-isopropylmalate/(R)-2-methylmalate dehydratase large subunit: leuC (ISN74_00800); 3-isopropylmalate/(R)-2-methylmalate dehydratase small subunit: leuD (ISN74_00795). Then: (2R,3S)-3-Isopropylmalate <=> 2-Isopropylmaleate + H2O (R04001, EC 4.2.1.33). Catalysed by 3-isopropylmalate/(R)-2-methylmalate dehydratase large subunit: leuC; 3-isopropylmalate/(R)-2-methylmalate dehydratase small subunit: leuD.
Step 3: (2R,3S)-3-Isopropylmalate => 4-Methyl-2-oxopentanoate. (2R,3S)-3-Isopropylmalate + NAD+ <=> (2S)-2-Isopropyl-3-oxosuccinate + NADH + H+ (R04426, EC 1.1.1.85). Catalysed by 3-isopropylmalate dehydrogenase: leuB (ISN74_00790). Then: 4-Methyl-2-oxopentanoate + CO2 <=> (2S)-2-Isopropyl-3-oxosuccinate (R01652). Non-enzymatic.

## Reaction sequence 3 (genes listed for only part of it)
Step 1: Pyruvate => (R)-2-Methylmalate. Reaction R07399. No gene is listed for this step.
Step 2: (R)-2-Methylmalate => 2-Methylmaleate. (R)-2-Methylmalate <=> 2-Methylmaleate + H2O (R03896, EC 4.2.1.35). Catalysed by 3-isopropylmalate/(R)-2-methylmalate dehydratase large subunit: leuC; 3-isopropylmalate/(R)-2-methylmalate dehydratase small subunit: leuD.
Step 3: 2-Methylmaleate => D-erythro-3-Methylmalate. 2-Methylmaleate + H2O <=> D-erythro-3-Methylmalate (R03898, EC 4.2.1.35). Catalysed by 3-isopropylmalate/(R)-2-methylmalate dehydratase large subunit: leuC; 3-isopropylmalate/(R)-2-methylmalate dehydratase small subunit: leuD.
Step 4: D-erythro-3-Methylmalate => 2-Oxobutanoate. 2-Oxobutanoate + CO2 + NADH + H+ <=> D-erythro-3-Methylmalate + NAD+ (R00994, EC 1.1.1.85). Catalysed by 3-isopropylmalate dehydrogenase: leuB.

## Further reactions
- L-Threonine => 2-Oxobutanoate. L-Threonine <=> 2-Oxobutanoate + Ammonia (R00996, EC 4.3.1.19). Catalysed by threonine dehydratase: ISN74_00685, ilvA (ISN74_00760).
- 3-Methyl-2-oxobutanoic acid <=> L-Valine. L-Valine + Pyruvate <=> 3-Methyl-2-oxobutanoic acid + L-Alanine (R01215, EC 2.6.1.66). Catalysed by alanine-synthesizing transaminase: ISN74_17345.
- 3-Methyl-2-oxobutanoic acid => L-Valine. L-Valine + H2O + NAD+ <=> 3-Methyl-2-oxobutanoic acid + Ammonia + NADH + H+ (R01434, EC 1.4.1.9). Catalysed by leucine dehydrogenase: ISN74_05160.
- (S)-3-Methyl-2-oxopentanoic acid => L-Isoleucine. L-Isoleucine + NAD+ + H2O <=> (S)-3-Methyl-2-oxopentanoic acid + Ammonia + NADH + H+ (R02196, EC 1.4.1.9). Catalysed by leucine dehydrogenase: ISN74_05160.
- L-Leucine <=> 4-Methyl-2-oxopentanoate. L-Leucine + H2O + NAD+ <=> 4-Methyl-2-oxopentanoate + Ammonia + NADH + H+ (R01088, EC 1.4.1.9). Catalysed by leucine dehydrogenase: ISN74_05160.
- L-Leucine <=> 4-Methyl-2-oxopentanoate. L-Leucine + 2-Oxoglutarate <=> 4-Methyl-2-oxopentanoate + L-Glutamate (R01090, EC 2.6.1.42). Catalysed by branched-chain amino acid aminotransferase: ISN74_00805, ISN74_02245.

The pathway described above: Valine, leucine and isoleucine biosynthesis - Dyella caseinilytica
KEGG pathway dcs00290
Class: Metabolism > Amino acid metabolism

## Modules complete in this genome
- Valine/isoleucine biosynthesis, pyruvate => valine / 2-oxobutanoate => isoleucine (M00019)
- Isoleucine biosynthesis, threonine => 2-oxobutanoate => isoleucine (M00570)
- Leucine biosynthesis, 2-oxoisovalerate => 2-oxoisocaproate (M00432)
